Organism: Microbacterium esteraromaticum. Proteins placed by automatic annotation (unreviewed entries).

Member: thymidylate synthase (EC 2.1.1.45). Genes: thyA (FM104_07965, A0A1R4JKS3)
  dUMP + (6R)-5,10-methylene-5,6,7,8-tetrahydrofolate = 7,8-dihydrofolate + dTMP [RHEA:12104]

Pathway: dTTP biosynthesis (pyrimidine metabolism) in Microbacterium esteraromaticum.
